Organism: Limosilactobacillus albertensis. Proteins placed by automatic annotation (unreviewed entries).

Sub-pathway: ppGpp from GTP
Step 1 of 2: GTP diphosphokinase (EC 2.7.6.5). Genes: H5S40_10940 (A0A7W3Y9F1)
  GTP + ATP = guanosine 3'-diphosphate 5'-triphosphate + AMP [RHEA:22088]

Not placed at a step:
Other members. Genes: H5S40_06745 (A0A7W3TSG0), H5S40_01370 (A0A7W3Y7P8)

Pathway: ppGpp biosynthesis (purine metabolism) in Limosilactobacillus albertensis.
